Pathway: O-Antigen nucleotide sugar biosynthesis - Mycolicibacter virginiensis
KEGG pathway mvm00541
Organism: Mycolicibacter virginiensis (Prokaryotes > Bacteria > Actinomycetota > Mycolicibacter)
Projected from a reference pathway through KEGG orthologs, so not all of it need apply to this organism.
Class: Metabolism > Glycan biosynthesis and metabolism

## dTDP-L-Rha biosynthesis, Glc-1P => dTDP-L-Rha (module M00793, complete in this genome)
(1) D-Glucose 1-phosphate => dTDP-glucose. dTTP + D-Glucose 1-phosphate <=> Diphosphate + dTDP-glucose (R02328, EC 2.7.7.24). Catalysed by glucose-1-phosphate thymidylyltransferase: rfbA (MJO54_01660).
(2) dTDP-glucose => dTDP-4-oxo-6-deoxy-D-glucose. dTDP-glucose <=> dTDP-4-oxo-6-deoxy-D-glucose + H2O (R06513, EC 4.2.1.46). Catalysed by dTDP-glucose 4,6-dehydratase: MJO54_17465, rfbB (MJO54_18725).
(3) dTDP-4-oxo-6-deoxy-D-glucose <=> dTDP-4-dehydro-beta-L-rhamnose (R06514, EC 5.1.3.13). Catalysed by dTDP-4-dehydrorhamnose 3,5-epimerase: rfbC (MJO54_18730).
(4) dTDP-4-dehydro-beta-L-rhamnose => dTDP-L-rhamnose. dTDP-L-rhamnose + NADP+ <=> dTDP-4-dehydro-beta-L-rhamnose + NADPH + H+ (R02777, EC 1.1.1.133). Catalysed by dTDP-4-dehydrorhamnose reductase: rfbD (MJO54_17085).

## Further reactions
  UDP-glucose => UDP-glucuronate. UDP-glucose + H2O + 2 NAD+ <=> UDP-glucuronate + 2 NADH + 2 H+ (R00286, EC 1.1.1.22). Catalysed by UDPglucose 6-dehydrogenase: MJO54_17425.
  D-Glucose 1-phosphate <=> UDP-glucose. UTP + D-Glucose 1-phosphate <=> Diphosphate + UDP-glucose (R00289, EC 2.7.7.9). Catalysed by UTP--glucose-1-phosphate uridylyltransferase: MJO54_05305.
  N-Acetyl-alpha-D-glucosamine 1-phosphate => UDP-N-acetyl-alpha-D-glucosamine. UTP + N-Acetyl-alpha-D-glucosamine 1-phosphate <=> Diphosphate + UDP-N-acetyl-alpha-D-glucosamine (R00416, EC 2.7.7.23). Catalysed by bifunctional UDP-N-acetylglucosamine pyrophosphorylase / glucosamine-1-phosphate N-acetyltransferase: glmU (MJO54_05520).

## Other genes on the map
  MJO54_21305: GDP-mannose 4,6-dehydratase [K01784; EC 5.1.3.2]
  MJO54_02880: SDR family oxidoreductase [K01784; EC 5.1.3.2]
  glf (MJO54_22580): UDP-galactopyranose mutase [K01854; EC 5.4.99.9]
  manA (MJO54_17025): mannose-6-phosphate isomerase, class I [K01809; EC 5.3.1.8]
  MJO54_17035: phosphomannomutase/phosphoglucomutase [K01840; EC 5.4.2.8]
  MJO54_17745: phospho-sugar mutase [K01840; EC 5.4.2.8]

## Modules complete in this genome
  dTDP-L-Rha biosynthesis, Glc-1P => dTDP-L-Rha (M00793)
